Phosphatidylglycerol biosynthesis in Weissella halotolerans DSM 20190

Class: Phospholipid metabolism. Proteins placed by automatic annotation (unreviewed entries).

Sub-pathway: phosphatidylglycerol from CDP-diacylglycerol
Step 1 of 2: CDP-diacylglycerol--glycerol-3-phosphate 1-phosphatidyltransferase (EC 2.7.8.5). Genes: IV68_GL000122 (A0A0R2G7U6)
  a CDP-1,2-diacyl-sn-glycerol + sn-glycerol 3-phosphate = a 1,2-diacyl-sn-glycero-3-phospho-(1'-sn-glycero-3'-phosphate) + CMP + H(+) [RHEA:12593]
